Organism: Lonicera japonica
Source: MapMan bin assignment (PLAZA 5.0)

Genes assigned to this bin (1):
- Lj5A215G62

MapMan bin: DNA damage response > DNA repair polymerase activities > DNA polymerase (REV1)
Identifier: 14.2.5
Parent bin: DNA damage response > DNA repair polymerase activities
